Organism: Conservatibacter flavescens. Proteins placed by automatic annotation (unreviewed entries).

Sub-pathway: 5-aminolevulinate from L-glutamyl-tRNA(Glu)
Step 1 of 2: glutamyl-tRNA reductase (EC 1.2.1.70). Genes: hemA (CVP05_01140, A0A2M8S5P4)
  (S)-4-amino-5-oxopentanoate + tRNA(Glu) + NADP(+) = L-glutamyl-tRNA(Glu) + NADPH + H(+) [RHEA:12344]
Step 2 of 2: glutamate-1-semialdehyde 2,1-aminomutase (EC 5.4.3.8). Genes: hemL (CVP05_01675, A0A2M8S5X7)
  (S)-4-amino-5-oxopentanoate = 5-aminolevulinate [RHEA:14265]

Sub-pathway: coproporphyrinogen-III from 5-aminolevulinate
Step 1 of 4: porphobilinogen synthase (EC 4.2.1.24). Genes: CVP05_07665 (A0A2M8S206)
  2 5-aminolevulinate = porphobilinogen + 2 H2O + H(+) [RHEA:24064]
Step 2 of 4: hydroxymethylbilane synthase (EC 2.5.1.61). Genes: hemC (CVP05_05895, A0A2M8S309)
  4 porphobilinogen + H2O = hydroxymethylbilane + 4 NH4(+) [RHEA:13185]
Step 3 of 4: uroporphyrinogen-III synthase (EC 4.2.1.75). Genes: CVP05_05890 (A0A2M8S356)
  hydroxymethylbilane = uroporphyrinogen III + H2O [RHEA:18965]
Step 4 of 4: uroporphyrinogen decarboxylase (EC 4.1.1.37). Genes: hemE (CVP05_06465, A0A2M8S2L9)
  uroporphyrinogen III + 4 H(+) = coproporphyrinogen III + 4 CO2 [RHEA:19865]

Sub-pathway: protoporphyrinogen-IX from coproporphyrinogen-III (AdoMet route)
Step 1 of 1: coproporphyrinogen dehydrogenase (EC 1.3.98.3). Genes: hemN (CVP05_07575, A0A2M8S1X6)
  coproporphyrinogen III + 2 S-adenosyl-L-methionine = protoporphyrinogen IX + 2 5'-deoxyadenosine + 2 L-methionine + 2 CO2 [RHEA:15425]

Sub-pathway: protoporphyrin-IX from protoporphyrinogen-IX
Step 1 of 1: protoporphyrinogen IX dehydrogenase (quinone) (EC 1.3.5.3). Genes: hemG (CVP05_12475, A0A2M8RZD5)
  protoporphyrinogen IX + 3 a ubiquinone = protoporphyrin IX + 3 a ubiquinol [RHEA:63936]
  protoporphyrinogen IX + 3 a quinone = protoporphyrin IX + 3 a quinol [RHEA:65032]
  protoporphyrinogen IX + 3 a menaquinone = protoporphyrin IX + 3 a menaquinol [RHEA:27409]

Pathway: protoporphyrin-IX biosynthesis (porphyrin-containing compound metabolism) in Conservatibacter flavescens.
